maker-scaffold217-snap-gene-2.57 targets
Eragrostis tef, PlantRegMap

Method: promoter scan with the factor's binding motif, no further support

Genes with the motif in their promoter (766):
snap_masked-scaffold1561-abinit-gene-0.22 augustus_masked-scaffold16025-abinit-gene-0.4 maker-scaffold3116-snap-gene-1.65 maker-scaffold653-snap-gene-1.19 snap_masked-scaffold7689-abinit-gene-0.38 maker-scaffold4849-augustus-gene-0.28 maker-scaffold1698-augustus-gene-0.36 maker-scaffold2905-snap-gene-1.48 maker-scaffold2903-snap-gene-1.22 maker-scaffold20285-snap-gene-0.1 maker-scaffold3009-augustus-gene-0.28 maker-scaffold1750-augustus-gene-2.27 maker-scaffold2426-snap-gene-2.20 maker-scaffold2981-snap-gene-1.37 maker-scaffold9135-snap-gene-0.5 maker-scaffold296-snap-gene-2.26 maker-scaffold8066-snap-gene-0.40 maker-scaffold1710-snap-gene-1.52 augustus_masked-scaffold1285-abinit-gene-0.8 maker-scaffold15305-snap-gene-0.11 maker-scaffold2097-augustus-gene-0.20 maker-scaffold4209-snap-gene-0.21 maker-scaffold2130-augustus-gene-0.24 snap_masked-scaffold2572-abinit-gene-0.19 maker-scaffold1774-snap-gene-0.45
maker-scaffold3092-augustus-gene-1.20 maker-scaffold369-snap-gene-0.14 maker-scaffold3127-augustus-gene-0.39 maker-scaffold5290-snap-gene-0.34 maker-scaffold15458-augustus-gene-0.10 maker-scaffold15891-augustus-gene-0.10 maker-scaffold5558-snap-gene-1.35 maker-scaffold5874-snap-gene-0.11 maker-scaffold2070-snap-gene-0.51 maker-scaffold5350-snap-gene-0.54 snap_masked-scaffold3705-abinit-gene-0.21 augustus_masked-scaffold14432-abinit-gene-0.1 maker-scaffold942-snap-gene-2.43 maker-scaffold7205-snap-gene-1.23 maker-scaffold17955-augustus-gene-0.24 maker-scaffold816-augustus-gene-1.47 maker-scaffold6625-snap-gene-0.12 maker-scaffold1039-augustus-gene-2.39 maker-scaffold11728-snap-gene-0.6 maker-scaffold9640-augustus-gene-0.31 maker-scaffold5685-augustus-gene-0.14 maker-scaffold15791-augustus-gene-0.8 maker-scaffold7167-snap-gene-0.47 maker-scaffold10579-augustus-gene-0.19 maker-scaffold1543-augustus-gene-0.37
maker-scaffold136-augustus-gene-1.10 augustus_masked-scaffold5434-abinit-gene-0.5 maker-scaffold1271-snap-gene-1.16 maker-scaffold5675-augustus-gene-1.13 maker-scaffold2910-snap-gene-1.49 maker-scaffold4217-snap-gene-0.9 maker-scaffold226-augustus-gene-1.37 augustus_masked-scaffold203-abinit-gene-1.3 maker-scaffold907-augustus-gene-0.31 maker-scaffold279-snap-gene-0.16 maker-scaffold7379-augustus-gene-1.35 snap_masked-scaffold1057-abinit-gene-2.21 maker-scaffold2090-augustus-gene-0.12 maker-scaffold3727-snap-gene-1.31 maker-scaffold7013-augustus-gene-0.30 maker-scaffold7292-augustus-gene-0.27 augustus_masked-scaffold2913-abinit-gene-3.6 maker-scaffold1327-snap-gene-4.52 maker-scaffold1596-augustus-gene-2.32 maker-scaffold2112-snap-gene-3.27 maker-scaffold6562-augustus-gene-0.13 maker-scaffold743-augustus-gene-1.36 augustus_masked-scaffold1005-abinit-gene-0.2 maker-scaffold1548-augustus-gene-0.17 maker-scaffold774-augustus-gene-0.46
augustus_masked-scaffold8545-abinit-gene-0.6 snap_masked-scaffold942-abinit-gene-2.16 maker-scaffold2532-snap-gene-0.35 maker-scaffold1597-augustus-gene-1.38 maker-scaffold1824-snap-gene-0.53 maker-scaffold3203-augustus-gene-1.44 maker-scaffold1429-augustus-gene-2.40 maker-scaffold3839-snap-gene-1.44 augustus_masked-scaffold3547-abinit-gene-0.4 snap_masked-scaffold6906-abinit-gene-0.5 maker-scaffold461-augustus-gene-0.48 maker-scaffold5550-snap-gene-2.15 maker-scaffold4924-augustus-gene-1.32 maker-scaffold2782-augustus-gene-2.31 augustus_masked-scaffold11999-abinit-gene-0.2 maker-scaffold2600-augustus-gene-1.47 maker-scaffold8066-augustus-gene-0.38 maker-scaffold14083-augustus-gene-0.10 maker-scaffold4056-snap-gene-1.43 augustus_masked-scaffold1669-abinit-gene-0.0 snap_masked-scaffold11269-abinit-gene-0.14 maker-scaffold2153-augustus-gene-1.51 augustus_masked-scaffold225-abinit-gene-0.0 maker-scaffold8462-augustus-gene-1.32 maker-scaffold2976-snap-gene-1.14
snap_masked-scaffold1596-abinit-gene-1.41 maker-scaffold4235-augustus-gene-1.9 maker-scaffold105-snap-gene-1.56 maker-scaffold12697-snap-gene-0.17 maker-scaffold782-augustus-gene-1.31 snap_masked-scaffold1853-abinit-gene-0.19 maker-scaffold6319-augustus-gene-0.25 snap_masked-scaffold1434-abinit-gene-1.3 maker-scaffold4053-snap-gene-0.44 maker-scaffold9300-snap-gene-0.17 maker-scaffold2071-augustus-gene-2.33 maker-scaffold4427-augustus-gene-0.27 maker-scaffold5985-snap-gene-0.40 maker-scaffold3842-augustus-gene-1.22 maker-scaffold11212-augustus-gene-0.26 maker-scaffold9110-snap-gene-0.29 maker-scaffold6192-augustus-gene-0.30 maker-scaffold5804-snap-gene-1.42 maker-scaffold1676-augustus-gene-1.33 snap_masked-scaffold225-abinit-gene-0.31 maker-scaffold8403-snap-gene-0.45 augustus_masked-scaffold4589-abinit-gene-1.5 snap_masked-scaffold1123-abinit-gene-0.4 augustus_masked-scaffold2052-abinit-gene-0.6 maker-scaffold6388-augustus-gene-0.22
maker-scaffold23-augustus-gene-0.33 maker-scaffold2598-augustus-gene-0.27 maker-scaffold8181-snap-gene-1.25 maker-scaffold5551-augustus-gene-0.32 maker-scaffold1075-augustus-gene-1.17 augustus_masked-scaffold637-abinit-gene-0.3 maker-scaffold1505-augustus-gene-0.11 maker-scaffold9064-snap-gene-0.29 maker-scaffold756-augustus-gene-1.48 maker-scaffold2230-augustus-gene-1.13 maker-scaffold5662-augustus-gene-0.31 maker-scaffold636-snap-gene-1.35 maker-scaffold2455-snap-gene-0.15 maker-scaffold3289-augustus-gene-0.26 maker-scaffold10960-snap-gene-2.28 maker-scaffold660-augustus-gene-0.27 maker-scaffold3443-snap-gene-0.32 maker-scaffold718-snap-gene-0.53 maker-scaffold585-augustus-gene-1.45 maker-scaffold3578-snap-gene-1.37 maker-scaffold500-augustus-gene-0.36 maker-scaffold781-snap-gene-3.42 augustus_masked-scaffold8018-abinit-gene-0.7 augustus_masked-scaffold10996-abinit-gene-0.3 maker-scaffold18316-augustus-gene-0.4
snap_masked-scaffold5811-abinit-gene-0.13 maker-scaffold4440-snap-gene-0.35 maker-scaffold5889-augustus-gene-0.31 snap_masked-scaffold624-abinit-gene-0.15 maker-scaffold6031-snap-gene-0.78 maker-scaffold11926-augustus-gene-0.26 maker-scaffold200-snap-gene-0.42 maker-scaffold13736-snap-gene-0.8 maker-scaffold6608-augustus-gene-0.14 maker-scaffold12047-snap-gene-0.44 maker-scaffold1675-augustus-gene-0.29 maker-scaffold8314-augustus-gene-0.29 maker-scaffold2368-augustus-gene-1.45 maker-scaffold3323-snap-gene-1.53 maker-scaffold3413-snap-gene-0.50 maker-scaffold573-snap-gene-0.28 maker-scaffold2301-snap-gene-1.61 snap_masked-scaffold592-abinit-gene-1.30 maker-scaffold11148-snap-gene-0.17 maker-scaffold11704-augustus-gene-0.11 maker-scaffold15347-snap-gene-0.17 maker-scaffold3575-augustus-gene-0.33 maker-scaffold6419-augustus-gene-0.26 maker-scaffold3116-augustus-gene-2.36 maker-scaffold5816-snap-gene-0.36
maker-scaffold461-augustus-gene-2.30 maker-scaffold1346-augustus-gene-2.40 augustus_masked-scaffold6523-abinit-gene-1.1 maker-scaffold9717-snap-gene-0.14 maker-scaffold7202-snap-gene-0.38 maker-scaffold5620-augustus-gene-0.13 snap_masked-scaffold7388-abinit-gene-0.26 augustus_masked-scaffold8707-abinit-gene-0.1 maker-scaffold127-snap-gene-0.20 maker-scaffold11631-augustus-gene-0.5 maker-scaffold1992-augustus-gene-0.24 maker-scaffold4070-snap-gene-0.29 maker-scaffold814-snap-gene-1.21 maker-scaffold2950-snap-gene-0.34 maker-scaffold515-snap-gene-0.36 augustus_masked-scaffold526-abinit-gene-1.8 augustus_masked-scaffold1630-abinit-gene-0.8 maker-scaffold8438-augustus-gene-0.28 maker-scaffold8963-snap-gene-0.6 maker-scaffold3412-snap-gene-2.40 maker-scaffold4145-augustus-gene-1.19 maker-scaffold174-augustus-gene-0.27 snap_masked-scaffold1585-abinit-gene-1.37 maker-scaffold3856-augustus-gene-0.25 maker-scaffold2687-augustus-gene-0.3
maker-scaffold12946-augustus-gene-1.10 maker-scaffold1813-augustus-gene-2.27 snap_masked-scaffold984-abinit-gene-2.6 maker-scaffold4393-snap-gene-0.27 maker-scaffold1345-augustus-gene-0.40 maker-scaffold1272-snap-gene-1.50 snap_masked-scaffold449-abinit-gene-1.16 snap_masked-scaffold10957-abinit-gene-0.6 maker-scaffold782-snap-gene-0.26 maker-scaffold8228-augustus-gene-0.30 maker-scaffold5329-snap-gene-0.57 maker-scaffold708-snap-gene-0.38 maker-scaffold3446-augustus-gene-0.29 maker-scaffold1523-snap-gene-2.47 maker-scaffold1676-snap-gene-1.37 maker-scaffold2380-augustus-gene-3.24 maker-scaffold6690-snap-gene-0.20 maker-scaffold8501-augustus-gene-0.4 snap_masked-scaffold401-abinit-gene-1.27 maker-scaffold4589-snap-gene-1.34 augustus_masked-scaffold1201-abinit-gene-0.0 maker-scaffold610-snap-gene-3.56 maker-scaffold12064-snap-gene-0.18 maker-C8424857-augustus-gene-0.2 maker-scaffold1535-snap-gene-1.54
snap_masked-scaffold2595-abinit-gene-0.6 maker-scaffold2938-snap-gene-0.43 maker-scaffold6231-augustus-gene-0.28 maker-scaffold109-snap-gene-0.38 maker-scaffold784-snap-gene-1.39 maker-scaffold5820-snap-gene-0.34 maker-scaffold3250-snap-gene-1.30 maker-scaffold4264-snap-gene-1.33 maker-scaffold371-snap-gene-0.43 maker-scaffold13794-augustus-gene-0.8 maker-scaffold1476-snap-gene-0.43 maker-scaffold12157-snap-gene-0.19 maker-scaffold1536-augustus-gene-1.36 maker-scaffold13217-augustus-gene-0.17 maker-scaffold3580-snap-gene-1.20 maker-scaffold10440-augustus-gene-0.8 maker-scaffold7705-augustus-gene-1.42 augustus_masked-scaffold624-abinit-gene-1.4 maker-scaffold4314-snap-gene-3.33 maker-scaffold2435-augustus-gene-1.28 maker-scaffold3506-snap-gene-0.41 maker-scaffold6175-augustus-gene-0.33 maker-scaffold7513-snap-gene-0.5 snap_masked-scaffold5804-abinit-gene-1.31 maker-scaffold4033-snap-gene-1.20
maker-scaffold7126-snap-gene-0.46 maker-scaffold4945-snap-gene-0.56 maker-scaffold5734-snap-gene-0.40 augustus_masked-scaffold1007-abinit-gene-1.4 maker-scaffold426-snap-gene-0.27 maker-scaffold1293-snap-gene-0.52 maker-scaffold9545-snap-gene-0.23 maker-scaffold5276-snap-gene-0.26 maker-scaffold4939-snap-gene-0.7 maker-scaffold3701-augustus-gene-0.42 snap_masked-scaffold2779-abinit-gene-1.22 snap_masked-scaffold4633-abinit-gene-0.11 maker-scaffold3349-augustus-gene-0.36 maker-scaffold5889-augustus-gene-1.10 snap_masked-scaffold1942-abinit-gene-1.27 maker-scaffold10347-snap-gene-1.29 maker-scaffold7362-snap-gene-0.21 augustus_masked-scaffold4337-abinit-gene-0.7 maker-scaffold661-augustus-gene-1.43 maker-scaffold7302-snap-gene-0.23 maker-scaffold313-snap-gene-0.26 maker-scaffold1543-snap-gene-1.21 maker-scaffold3729-augustus-gene-0.28 maker-scaffold4129-snap-gene-1.29 maker-scaffold5167-augustus-gene-0.24
maker-scaffold105-snap-gene-3.51 maker-scaffold4145-snap-gene-1.21 maker-scaffold12097-augustus-gene-0.13 maker-scaffold983-augustus-gene-0.33 maker-scaffold6528-snap-gene-0.14 maker-scaffold422-snap-gene-0.14 maker-scaffold9069-augustus-gene-0.27 maker-scaffold5524-snap-gene-0.31 maker-scaffold8783-augustus-gene-0.9 maker-scaffold11605-snap-gene-0.45 augustus_masked-scaffold1886-abinit-gene-0.2 maker-scaffold7433-augustus-gene-0.35 maker-scaffold1823-augustus-gene-1.22 maker-scaffold5652-augustus-gene-0.16 maker-scaffold2968-augustus-gene-0.26 maker-scaffold2755-augustus-gene-0.20 maker-scaffold4655-augustus-gene-1.24 maker-scaffold7308-snap-gene-0.8 snap_masked-scaffold12917-abinit-gene-0.9 maker-scaffold10775-augustus-gene-0.4 maker-scaffold55-snap-gene-2.32 maker-scaffold2436-augustus-gene-0.24 maker-scaffold554-augustus-gene-1.27 maker-scaffold3992-snap-gene-0.44 maker-scaffold364-snap-gene-3.42
maker-scaffold3820-augustus-gene-0.46 maker-scaffold3095-augustus-gene-0.21 maker-scaffold1116-augustus-gene-0.38 maker-scaffold1725-augustus-gene-0.20 maker-scaffold738-snap-gene-0.34 maker-scaffold4313-augustus-gene-0.13 maker-scaffold3213-augustus-gene-1.41 maker-scaffold6219-snap-gene-0.46 maker-scaffold4758-snap-gene-0.11 maker-scaffold4172-snap-gene-0.37 maker-scaffold9087-snap-gene-0.64 snap_masked-scaffold2307-abinit-gene-0.14 maker-scaffold933-snap-gene-0.44 maker-scaffold431-snap-gene-0.23 maker-scaffold1859-snap-gene-1.45 snap_masked-scaffold3849-abinit-gene-0.14 snap_masked-scaffold5812-abinit-gene-0.8 maker-scaffold12077-augustus-gene-0.54 augustus_masked-scaffold4914-abinit-gene-0.4 maker-scaffold8360-snap-gene-0.36 maker-scaffold9273-snap-gene-0.26 maker-scaffold2130-augustus-gene-2.27 maker-scaffold3570-snap-gene-0.37 maker-scaffold988-snap-gene-0.43 maker-scaffold7148-augustus-gene-0.26
maker-scaffold330-augustus-gene-0.33 maker-scaffold3628-snap-gene-1.37 maker-scaffold1329-snap-gene-0.36 maker-scaffold7746-augustus-gene-1.12 maker-scaffold1028-augustus-gene-1.29 maker-scaffold493-augustus-gene-2.15 maker-scaffold2749-snap-gene-0.45 maker-scaffold2118-augustus-gene-1.27 maker-scaffold1075-snap-gene-1.26 maker-scaffold1260-snap-gene-0.47 maker-scaffold1346-augustus-gene-2.37 maker-scaffold907-snap-gene-1.39 maker-scaffold1125-augustus-gene-0.29 maker-scaffold7638-augustus-gene-0.5 maker-scaffold288-snap-gene-0.39 maker-scaffold321-augustus-gene-1.31 maker-scaffold2066-snap-gene-0.45 maker-scaffold324-snap-gene-0.37 maker-scaffold366-snap-gene-0.35 snap_masked-scaffold2658-abinit-gene-0.13 maker-scaffold5081-snap-gene-1.24 maker-scaffold3870-augustus-gene-0.12 maker-scaffold2900-snap-gene-0.47 maker-scaffold3353-augustus-gene-0.24 snap_masked-scaffold683-abinit-gene-0.35
maker-scaffold3174-snap-gene-0.47 maker-scaffold2028-snap-gene-0.30 snap_masked-scaffold1181-abinit-gene-0.12 maker-scaffold141-augustus-gene-1.28 maker-scaffold2706-snap-gene-0.42 snap_masked-scaffold4186-abinit-gene-0.23 maker-scaffold1514-snap-gene-0.36 maker-scaffold2301-snap-gene-2.53 maker-scaffold5240-augustus-gene-1.33 augustus_masked-scaffold4842-abinit-gene-0.8 maker-scaffold261-augustus-gene-1.27 maker-scaffold9952-snap-gene-0.16 maker-scaffold6775-augustus-gene-0.42 maker-scaffold3565-augustus-gene-0.43 maker-scaffold2713-augustus-gene-0.21 maker-scaffold2891-snap-gene-1.36 maker-scaffold2286-augustus-gene-0.10 snap_masked-scaffold3946-abinit-gene-0.2 maker-scaffold262-snap-gene-0.26 maker-scaffold1892-augustus-gene-1.25 maker-scaffold10026-snap-gene-0.11 maker-scaffold1083-snap-gene-1.47 maker-scaffold1732-snap-gene-0.45 maker-scaffold4342-augustus-gene-2.14 maker-scaffold5286-snap-gene-0.67
maker-scaffold10365-snap-gene-0.42 augustus_masked-scaffold5861-abinit-gene-0.11 maker-scaffold4842-snap-gene-1.40 maker-scaffold1996-snap-gene-0.30 maker-scaffold2194-snap-gene-2.12 maker-scaffold1383-augustus-gene-0.28 maker-scaffold3450-snap-gene-0.31 maker-scaffold11460-snap-gene-0.8 maker-scaffold4734-augustus-gene-0.20 maker-scaffold1700-augustus-gene-0.27 maker-scaffold1063-snap-gene-1.20 maker-scaffold1063-snap-gene-1.21 maker-scaffold5824-augustus-gene-0.19 maker-scaffold372-augustus-gene-0.27 maker-scaffold2632-augustus-gene-0.11 maker-scaffold88-augustus-gene-0.21 maker-scaffold6072-augustus-gene-0.27 maker-scaffold55-augustus-gene-0.17 maker-scaffold1302-augustus-gene-1.38 maker-scaffold128-augustus-gene-0.32 maker-scaffold1504-snap-gene-0.33 maker-scaffold5210-snap-gene-0.32 maker-scaffold6735-snap-gene-0.18 maker-scaffold2627-augustus-gene-0.28 maker-scaffold2525-augustus-gene-0.27
maker-scaffold4897-augustus-gene-0.22 maker-scaffold4295-snap-gene-0.40 augustus_masked-scaffold12004-abinit-gene-0.0 snap_masked-scaffold3707-abinit-gene-1.21 maker-scaffold5855-augustus-gene-0.27 maker-scaffold317-augustus-gene-0.25 maker-scaffold2838-snap-gene-1.20 maker-scaffold2431-augustus-gene-0.24 maker-scaffold926-snap-gene-1.20 maker-scaffold7596-snap-gene-0.23 maker-scaffold6739-snap-gene-0.14 maker-scaffold5315-snap-gene-0.31 maker-scaffold3115-snap-gene-0.22 maker-scaffold6977-augustus-gene-0.16 maker-scaffold8782-augustus-gene-0.4 maker-scaffold3203-augustus-gene-1.48 maker-scaffold1252-augustus-gene-0.25 maker-scaffold3265-augustus-gene-1.25 snap_masked-scaffold1495-abinit-gene-0.6 snap_masked-scaffold5417-abinit-gene-0.13 maker-scaffold1118-augustus-gene-2.30 snap_masked-scaffold438-abinit-gene-0.11 maker-scaffold2236-augustus-gene-1.50 maker-scaffold3007-snap-gene-0.27 maker-scaffold1008-snap-gene-0.43
augustus_masked-scaffold4207-abinit-gene-0.0 maker-scaffold16607-augustus-gene-0.4 maker-scaffold389-snap-gene-3.19 augustus_masked-scaffold15105-abinit-gene-0.0 maker-scaffold538-snap-gene-0.19 maker-scaffold5140-augustus-gene-0.25 maker-scaffold3117-snap-gene-0.38 maker-scaffold5602-augustus-gene-0.7 maker-scaffold5600-augustus-gene-1.42 maker-scaffold2046-augustus-gene-0.27 maker-scaffold8077-snap-gene-1.51 maker-scaffold11836-augustus-gene-0.38 maker-scaffold456-snap-gene-0.49 maker-scaffold610-augustus-gene-1.38 maker-scaffold2306-snap-gene-0.22 maker-scaffold1634-augustus-gene-0.28 augustus_masked-scaffold5853-abinit-gene-0.0 maker-scaffold119-augustus-gene-1.41 maker-scaffold7437-augustus-gene-0.34 snap_masked-scaffold2205-abinit-gene-1.24 maker-scaffold2027-snap-gene-0.42 maker-scaffold16533-snap-gene-0.6 maker-scaffold3971-snap-gene-0.76 maker-scaffold6161-snap-gene-0.15 maker-scaffold3788-snap-gene-0.38
maker-scaffold1023-snap-gene-0.45 maker-scaffold4861-snap-gene-0.14 maker-scaffold3096-snap-gene-2.20 maker-scaffold150-snap-gene-0.41 maker-scaffold7591-augustus-gene-1.37 maker-scaffold499-augustus-gene-1.27 maker-scaffold4884-snap-gene-0.38 maker-scaffold4515-augustus-gene-2.24 maker-scaffold746-augustus-gene-0.45 maker-scaffold1603-snap-gene-0.33 maker-scaffold4380-augustus-gene-2.25 maker-scaffold409-augustus-gene-2.43 maker-scaffold2638-snap-gene-2.34 maker-scaffold594-augustus-gene-0.20 maker-scaffold3196-augustus-gene-0.34 snap_masked-scaffold9978-abinit-gene-0.31 maker-scaffold884-augustus-gene-0.39 maker-scaffold925-augustus-gene-4.8 maker-scaffold1365-augustus-gene-2.29 maker-scaffold1758-snap-gene-4.27 maker-scaffold4555-augustus-gene-0.27 maker-scaffold3179-augustus-gene-0.28 maker-scaffold553-snap-gene-4.39 maker-scaffold1505-augustus-gene-0.12 augustus_masked-scaffold12748-abinit-gene-0.3
maker-scaffold991-snap-gene-1.32 maker-scaffold4853-snap-gene-0.33 maker-scaffold10974-snap-gene-0.30 maker-scaffold8358-snap-gene-0.23 snap_masked-scaffold500-abinit-gene-0.22 maker-scaffold187-augustus-gene-0.22 maker-scaffold6248-snap-gene-0.0 maker-scaffold2152-snap-gene-0.30 maker-scaffold553-snap-gene-1.41 snap_masked-scaffold883-abinit-gene-1.23 maker-scaffold2871-augustus-gene-3.23 maker-scaffold981-snap-gene-1.38 maker-scaffold183-snap-gene-0.45 maker-scaffold1894-augustus-gene-1.38 maker-scaffold3116-snap-gene-1.58 maker-scaffold3958-augustus-gene-0.28 maker-scaffold5157-augustus-gene-0.13 maker-scaffold9119-snap-gene-0.49 maker-scaffold7030-augustus-gene-0.34 maker-scaffold6837-augustus-gene-0.25 maker-scaffold7863-augustus-gene-0.18 snap_masked-scaffold1071-abinit-gene-0.15 maker-scaffold5876-snap-gene-0.40 augustus_masked-scaffold4027-abinit-gene-1.1 maker-scaffold2340-snap-gene-1.36
augustus_masked-scaffold2662-abinit-gene-1.10 maker-scaffold2180-augustus-gene-0.22 maker-scaffold2209-augustus-gene-1.51 maker-scaffold4893-augustus-gene-1.13 maker-scaffold12608-augustus-gene-0.23 maker-scaffold7726-snap-gene-0.12 maker-scaffold175-augustus-gene-0.23 snap_masked-scaffold6062-abinit-gene-1.18 augustus_masked-scaffold3308-abinit-gene-1.9 maker-scaffold13588-augustus-gene-0.19 maker-scaffold6599-augustus-gene-0.14 snap_masked-scaffold1109-abinit-gene-0.21 maker-scaffold2638-snap-gene-2.32 augustus_masked-scaffold156-abinit-gene-0.4 maker-scaffold1984-augustus-gene-1.25 maker-scaffold9875-augustus-gene-0.14 maker-scaffold4470-augustus-gene-0.30 maker-scaffold832-augustus-gene-1.20 maker-scaffold2189-augustus-gene-0.21 augustus_masked-scaffold1239-abinit-gene-0.6 maker-scaffold12508-snap-gene-0.9 maker-scaffold7027-augustus-gene-0.27 maker-scaffold1749-snap-gene-1.34 snap_masked-scaffold2598-abinit-gene-1.17 maker-scaffold973-augustus-gene-3.36
maker-scaffold944-augustus-gene-0.14 maker-scaffold1280-augustus-gene-1.32 maker-scaffold7214-augustus-gene-0.19 maker-scaffold972-augustus-gene-0.33 maker-scaffold4945-augustus-gene-0.53 maker-scaffold1673-augustus-gene-0.46 maker-scaffold4470-augustus-gene-1.26 maker-scaffold1276-snap-gene-0.16 maker-scaffold3839-snap-gene-1.40 maker-scaffold3368-snap-gene-1.39 augustus_masked-scaffold3337-abinit-gene-0.5 maker-scaffold385-augustus-gene-1.9 maker-scaffold7500-augustus-gene-0.46 maker-scaffold4454-snap-gene-0.16 maker-scaffold643-augustus-gene-2.35 maker-scaffold3117-augustus-gene-0.33 maker-scaffold2557-augustus-gene-1.19 maker-scaffold7833-augustus-gene-0.27 maker-scaffold7070-augustus-gene-0.17 maker-scaffold9471-snap-gene-0.35 maker-scaffold738-snap-gene-1.49 maker-scaffold5281-augustus-gene-0.12 maker-scaffold4076-augustus-gene-0.38 maker-scaffold292-snap-gene-0.49 snap_masked-scaffold1697-abinit-gene-0.20
maker-scaffold4070-augustus-gene-0.18 maker-scaffold4102-augustus-gene-1.23 augustus_masked-scaffold16582-abinit-gene-0.3 maker-scaffold2802-snap-gene-0.28 maker-scaffold3591-augustus-gene-1.39 maker-scaffold2617-augustus-gene-0.50 maker-scaffold4484-snap-gene-0.38 maker-scaffold4264-snap-gene-1.35 snap_masked-scaffold322-abinit-gene-0.18 augustus_masked-scaffold241-abinit-gene-0.6 maker-scaffold7953-snap-gene-0.35 maker-scaffold5567-snap-gene-0.40 maker-scaffold2530-snap-gene-0.49 maker-scaffold3971-augustus-gene-0.63 maker-scaffold10080-augustus-gene-0.40 maker-scaffold4829-snap-gene-1.22 maker-scaffold4452-snap-gene-1.52 maker-scaffold960-augustus-gene-0.22 maker-scaffold1303-augustus-gene-1.21 snap_masked-scaffold2636-abinit-gene-2.29 maker-scaffold613-snap-gene-0.44 snap_masked-scaffold2483-abinit-gene-0.16 snap_masked-scaffold6605-abinit-gene-0.9 maker-scaffold7069-augustus-gene-2.6 augustus_masked-scaffold883-abinit-gene-4.0
maker-scaffold13169-augustus-gene-0.9 maker-scaffold6425-augustus-gene-2.37 maker-scaffold1934-snap-gene-1.63 maker-scaffold1098-augustus-gene-0.26 maker-scaffold16809-augustus-gene-0.20 maker-scaffold3578-augustus-gene-2.31 maker-scaffold18841-augustus-gene-0.4 maker-scaffold3761-augustus-gene-0.40 maker-scaffold11185-snap-gene-0.27 maker-scaffold4573-augustus-gene-0.21 maker-scaffold3248-augustus-gene-0.27 maker-scaffold10974-snap-gene-0.31 snap_masked-scaffold6769-abinit-gene-0.20 maker-scaffold4852-augustus-gene-0.18 maker-scaffold1364-snap-gene-0.36 maker-scaffold4589-augustus-gene-0.29 maker-scaffold11438-augustus-gene-0.25 maker-scaffold8463-snap-gene-0.57 augustus_masked-scaffold14755-abinit-gene-0.5 maker-scaffold5534-snap-gene-1.44 maker-scaffold4009-snap-gene-1.30 maker-scaffold2693-snap-gene-0.20 maker-scaffold6023-snap-gene-0.43 maker-scaffold62-augustus-gene-0.33 maker-scaffold8402-snap-gene-0.25
augustus_masked-C8472337-abinit-gene-0.1 maker-scaffold3531-snap-gene-0.34 maker-scaffold2840-augustus-gene-0.27 maker-scaffold7773-snap-gene-0.35 maker-scaffold735-snap-gene-0.47 maker-scaffold2305-augustus-gene-0.5 maker-scaffold2522-augustus-gene-0.26 maker-scaffold1039-snap-gene-0.53 maker-scaffold3293-snap-gene-0.55 augustus_masked-scaffold1813-abinit-gene-0.4 maker-scaffold7216-snap-gene-0.37 maker-scaffold119-augustus-gene-1.42 maker-scaffold3643-augustus-gene-0.27 snap_masked-scaffold10297-abinit-gene-0.16 snap_masked-scaffold1510-abinit-gene-0.20 maker-scaffold2176-snap-gene-2.14 maker-scaffold4497-augustus-gene-0.10 maker-scaffold5643-snap-gene-0.27 snap_masked-scaffold4-abinit-gene-1.30 maker-scaffold64-augustus-gene-0.18 maker-scaffold3853-snap-gene-1.37 maker-scaffold6918-augustus-gene-1.28 maker-scaffold585-augustus-gene-1.48 snap_masked-scaffold1068-abinit-gene-2.31 maker-scaffold1297-augustus-gene-0.46
augustus_masked-scaffold3213-abinit-gene-1.15 maker-scaffold5399-augustus-gene-0.30 maker-scaffold3231-snap-gene-0.41 augustus_masked-scaffold2847-abinit-gene-3.5 snap_masked-scaffold3736-abinit-gene-0.21 augustus_masked-scaffold14418-abinit-gene-0.0 maker-scaffold1405-augustus-gene-1.50 maker-scaffold3980-augustus-gene-0.15 maker-scaffold1164-snap-gene-0.27 maker-scaffold3230-snap-gene-0.41 maker-scaffold1547-snap-gene-0.10 maker-scaffold984-augustus-gene-0.38 augustus_masked-scaffold3443-abinit-gene-0.0 augustus_masked-scaffold5876-abinit-gene-0.4 maker-scaffold3203-snap-gene-2.53 snap_masked-scaffold1813-abinit-gene-0.23 maker-scaffold4295-snap-gene-0.36 maker-scaffold4227-augustus-gene-0.25 maker-scaffold1375-snap-gene-0.18 maker-scaffold5077-augustus-gene-0.4 maker-scaffold3811-augustus-gene-0.8 maker-scaffold5186-augustus-gene-0.26 maker-scaffold3869-snap-gene-0.28 maker-scaffold1314-snap-gene-0.25 maker-scaffold1889-snap-gene-0.55
maker-scaffold24-snap-gene-0.35 maker-scaffold664-snap-gene-2.31 maker-scaffold4989-snap-gene-0.49 maker-scaffold7260-augustus-gene-1.13 maker-scaffold7299-snap-gene-0.35 maker-scaffold5804-augustus-gene-1.39 maker-scaffold5285-augustus-gene-0.13 snap_masked-scaffold1240-abinit-gene-1.31 augustus_masked-scaffold8526-abinit-gene-0.2 maker-scaffold6835-snap-gene-0.5 maker-scaffold6922-augustus-gene-0.28 maker-scaffold7272-augustus-gene-0.13 maker-scaffold1044-snap-gene-1.53 maker-scaffold8418-augustus-gene-0.18 maker-scaffold3497-snap-gene-0.35 snap_masked-scaffold8249-abinit-gene-0.9 maker-scaffold1255-snap-gene-0.32 snap_masked-scaffold498-abinit-gene-0.15 maker-scaffold6571-augustus-gene-1.20 snap_masked-scaffold803-abinit-gene-1.34 snap_masked-scaffold3180-abinit-gene-1.21 maker-scaffold12988-augustus-gene-0.18 snap_masked-scaffold105-abinit-gene-5.52 snap_masked-scaffold2057-abinit-gene-0.16 maker-scaffold1063-snap-gene-1.19
maker-scaffold7708-snap-gene-0.19 maker-scaffold3716-augustus-gene-2.25 maker-scaffold3022-snap-gene-0.21 snap_masked-scaffold1218-abinit-gene-0.11 maker-scaffold212-snap-gene-0.18 maker-scaffold6369-snap-gene-0.27 maker-scaffold3346-snap-gene-0.24 maker-scaffold1827-augustus-gene-0.25 maker-scaffold3685-augustus-gene-1.44 maker-scaffold16058-augustus-gene-0.2 maker-scaffold2788-augustus-gene-0.32 maker-scaffold11034-augustus-gene-0.35 maker-scaffold7695-snap-gene-0.21 maker-scaffold1064-augustus-gene-0.35 maker-scaffold7794-augustus-gene-0.17 maker-scaffold6788-augustus-gene-0.8 maker-scaffold890-snap-gene-1.25 maker-scaffold2922-augustus-gene-0.37 maker-scaffold1667-snap-gene-1.15 maker-scaffold2415-snap-gene-0.38 maker-scaffold3897-augustus-gene-0.18 maker-scaffold7803-augustus-gene-0.8 maker-scaffold3460-snap-gene-1.31 maker-scaffold5975-augustus-gene-0.48 augustus_masked-scaffold722-abinit-gene-3.2
snap_masked-scaffold50-abinit-gene-0.15 maker-scaffold699-snap-gene-2.39 augustus_masked-scaffold1418-abinit-gene-1.9 snap_masked-scaffold3772-abinit-gene-0.9 snap_masked-scaffold8292-abinit-gene-0.21 maker-scaffold3847-snap-gene-0.15 maker-scaffold5832-augustus-gene-0.21 snap_masked-scaffold2705-abinit-gene-0.17 maker-scaffold253-snap-gene-1.36 maker-scaffold4833-augustus-gene-0.18 maker-scaffold10791-snap-gene-0.39 maker-scaffold3578-snap-gene-1.39 maker-scaffold1071-augustus-gene-1.20 maker-scaffold7933-snap-gene-0.54 augustus_masked-scaffold2961-abinit-gene-0.8 maker-scaffold904-augustus-gene-1.44 maker-scaffold3990-augustus-gene-0.22 maker-scaffold2760-snap-gene-1.47 maker-scaffold2372-snap-gene-3.60 maker-scaffold6192-augustus-gene-0.26 maker-scaffold5081-augustus-gene-1.18 maker-scaffold6836-snap-gene-0.50 augustus_masked-scaffold2283-abinit-gene-0.8 maker-scaffold296-augustus-gene-2.21 maker-scaffold5038-snap-gene-0.29
maker-scaffold306-augustus-gene-1.42 maker-scaffold13425-snap-gene-0.15 maker-scaffold2776-augustus-gene-0.30 maker-scaffold6666-snap-gene-0.11 maker-scaffold2626-snap-gene-0.64 maker-scaffold5214-snap-gene-1.43 maker-scaffold2976-augustus-gene-1.13 maker-scaffold133-snap-gene-0.37 maker-scaffold973-snap-gene-1.25 maker-scaffold1102-snap-gene-0.49 maker-scaffold2606-augustus-gene-1.17 maker-scaffold2175-snap-gene-0.42 maker-scaffold4937-augustus-gene-0.27 snap_masked-scaffold555-abinit-gene-0.15 maker-scaffold442-snap-gene-3.17 maker-scaffold4509-snap-gene-0.36 maker-scaffold5667-augustus-gene-0.36 maker-scaffold3842-augustus-gene-1.24 snap_masked-scaffold1491-abinit-gene-0.24 maker-scaffold1587-augustus-gene-0.25 maker-scaffold3803-augustus-gene-0.28 maker-scaffold501-snap-gene-1.33 augustus_masked-scaffold2112-abinit-gene-0.0 maker-scaffold444-snap-gene-2.47 maker-scaffold1532-augustus-gene-0.23
maker-scaffold13964-augustus-gene-0.13 maker-scaffold3213-augustus-gene-1.46 maker-scaffold314-snap-gene-0.34 maker-scaffold624-augustus-gene-0.40 maker-scaffold4032-snap-gene-0.25 maker-scaffold2471-snap-gene-0.23 maker-scaffold4895-augustus-gene-1.18 maker-scaffold3412-augustus-gene-1.25 maker-scaffold553-augustus-gene-5.27 maker-scaffold1129-augustus-gene-0.14 maker-scaffold10578-augustus-gene-0.0 maker-scaffold3041-snap-gene-0.5 maker-scaffold8520-snap-gene-1.16 maker-scaffold390-snap-gene-1.34 snap_masked-scaffold9572-abinit-gene-0.8 maker-scaffold12662-snap-gene-0.23
